# Styrene degradation - Nibribacter ruber
KEGG pathway nib00643
Organism: Nibribacter ruber (Prokaryotes > Bacteria > Bacteroidota > Nibribacter)
Projected from a reference pathway through KEGG orthologs, so not all of it need apply to this organism.
Class: Metabolism > Xenobiotics biodegradation and metabolism

## Reactions
* Homogentisate => 4-Maleylacetoacetate. Homogentisate + Oxygen <=> 4-Maleylacetoacetate (R02519, EC 1.13.11.5). Catalysed by homogentisate 1,2-dioxygenase: GU926_13985.
* 4-Fumarylacetoacetate => Fumarate + Acetoacetate. Acetoacetate + Fumarate <=> 4-Fumarylacetoacetate + H2O (R01364, EC 3.7.1.2). Catalysed by fumarylacetoacetase: fahA (GU926_16245).
* Acrylamide => Acrylic acid. Acrylic acid + Ammonia <=> Acrylamide + H2O (R05551, EC 3.5.1.4). Catalysed by amidase: GU926_00175.
* 3-Vinylcatechol => 2-Hydroxy-6-oxoocta-2,4,7-trienoate. 3-Vinylcatechol + Oxygen <=> 2-Hydroxy-6-oxoocta-2,4,7-trienoate (R05404, EC 1.13.11.2). Catalysed by catechol 2,3-dioxygenase: GU926_13355.
* 2-Phenylacetamide => Phenylacetic acid. 2-Phenylacetamide + H2O <=> Phenylacetic acid + Ammonia (R02540, EC 3.5.1.4). Catalysed by amidase: GU926_00175.
